A KEGG organism pathway
Organism: Radiobacillus kanasensis (Prokaryotes > Bacteria > Bacilli > Radiobacillus)
Projected from a reference pathway through KEGG orthologs, so not all of it need apply to this organism.

## Reactions
- L-Asparagine => L-Aspartate. L-Asparagine + H2O <=> L-Aspartate + Ammonia (R00485, EC 3.5.1.1). Catalysed by L-asparaginase: KO561_10460.
- 3-Cyano-L-alanine => gamma-Glutamyl-beta-cyanoalanine. 3-Cyano-L-alanine + L-Glutamate <=> gamma-Glutamyl-beta-cyanoalanine + H2O (R03970, EC 2.3.2.2). Catalysed by gamma-glutamyltranspeptidase / glutathione hydrolase: KO561_15440.
- 3-Aminopropiononitrile => gamma-Glutamyl-beta-aminopropiononitrile. 3-Aminopropiononitrile + L-Glutamate <=> gamma-Glutamyl-beta-aminopropiononitrile + H2O (R03971, EC 2.3.2.2). Catalysed by gamma-glutamyltranspeptidase / glutathione hydrolase: KO561_15440.
- Dhurrin => (S)-4-Hydroxymandelonitrile. Dhurrin + H2O <=> (S)-4-Hydroxymandelonitrile + beta-D-Glucose (R10035, EC 3.2.1.21). Catalysed by beta-glucosidase: KO561_14405.
- Glycine <=> L-Serine. 5,10-Methylenetetrahydrofolate + Glycine + H2O <=> Tetrahydrofolate + L-Serine (R00945, EC 2.1.2.1). Catalysed by glycine hydroxymethyltransferase: KO561_17455.
- Prunasin => Mandelonitrile. Prunasin + H2O <=> Mandelonitrile + D-Glucose (R02558, EC 3.2.1.21). Catalysed by beta-glucosidase: KO561_14405.
- Amygdalin => Prunasin. Prunasin + D-Glucose <=> Amygdalin + H2O (R02985, EC 3.2.1.21). Catalysed by beta-glucosidase: KO561_14405.
- Lotaustralin => (2R)-2-Hydroxy-2-methylbutanenitrile. Lotaustralin + H2O <=> (2R)-2-Hydroxy-2-methylbutanenitrile + beta-D-Glucose (R10039, EC 3.2.1.21). Catalysed by beta-glucosidase: KO561_14405.
- Linamarin => Acetone cyanohydrin. Linamarin + H2O <=> Acetone cyanohydrin + beta-D-Glucose (R10040, EC 3.2.1.21). Catalysed by beta-glucosidase: KO561_14405.

The pathway described above: Cyanoamino acid metabolism - Radiobacillus kanasensis
KEGG pathway rax00460
Class: Metabolism > Metabolism of other amino acids
